# Arginine and proline metabolism - Candidatus Nanopelagicus abundans
KEGG pathway nab00330
Organism: Candidatus Nanopelagicus abundans (Prokaryotes > Bacteria > Actinomycetota > Nanopelagicus)
Genes are placed on KEGG's reference pathway by orthology. The organism may not use every step.
Only part of this genome's gene assignments is listed here.
Class: Metabolism > Amino acid metabolism

Reactions
L-Glutamate => L-Glutamyl 5-phosphate. ATP + L-Glutamate <=> ADP + L-Glutamyl 5-phosphate (R00239, EC 2.7.2.11). Catalysed by glutamate 5-kinase: B1sIIB91_04250.

Modules complete in this genome
Proline biosynthesis, glutamate => proline (M00015)
